A KEGG organism pathway
Organism: Papio anubis (olive baboon) (Eukaryotes > Animals > Mammals > Primates)
The steps and any description are KEGG's general ones. This genome's genes are matched to them by orthology.

Interactions and regulation (reference wiring, genes placed by orthology)
Key: -> activation, -| inhibition, => induced expression, =| repressed expression, --- binding, -+- dissociation, ..> indirect effect, -/- lost interaction, ... state change.
BRAF -> MAP2K1/MAP2K2 (phosphorylation)
MAP2K1/MAP2K2 -> MAPK3/MAPK1 (phosphorylation)
MAPK3/MAPK1 => CCND1; CDK4
EGF group (EGF, FGF1, FGF2, FGF20, FGF6, FGF10, FGF9, FGF16, FGF3, FGF4, FGF17, FGF18, FGF5, FGF8, FGF19, FGF23, PDGFA, PDGFB, PDGFD, PDGFC, IGF1, HGF, 101019167 [FGF], 116275849 [FGF]) -> EGFR group (EGFR, FGFR1, PDGFRA, IGF1R, PDGFRB, MET)
EGFR group -> HRAS/KRAS/NRAS
HRAS/KRAS/NRAS -> BRAF/RAF1/ARAF; PIK3CD group (PIK3CD, PIK3CA, PIK3CB, PIK3R1, PIK3R3, PIK3R2)
PIK3CD group -> AKT2/AKT3/AKT1 via Phosphatidylinositol-3,4,5-trisphosphate
AKT2/AKT3/AKT1 -| BAD
BRAF/RAF1/ARAF -> MAP2K1/MAP2K2 (phosphorylation)
PTEN -/- Phosphatidylinositol-3,4,5-trisphosphate
101015078 [CDKN2A]/101017208 [CDKN2A] -/- MDM2
MDM2 -| TP53
TP53 => CDKN1A
CDKN1A -| the complex of CDK4/CDK6 + CCND1
the complex of CDK4/CDK6 + CCND1 phosphorylates RB1
NRAS -> BRAF/RAF1/ARAF; PIK3CD group
101015078 [CDKN2A]/101017208 [CDKN2A] -/- the complex of CDK4/CDK6 + CCND1
TP53 -/- CDKN1A; GADD45G/GADD45B/GADD45A; BAK1; DDB2; POLK
E2F1/E2F2/E2F3 -+- RB1

Genes
PIK3CD (101002278): LOW QUALITY PROTEIN: phosphatidylinositol 4,5-bisphosphate 3-kinase catalytic subunit delta isoform [K00922; EC 2.7.1.153]
PIK3CA (101004976): phosphatidylinositol 4,5-bisphosphate 3-kinase catalytic subunit alpha isoform isoform X1 [K00922; EC 2.7.1.153]
PIK3CB (101008699): phosphatidylinositol 4,5-bisphosphate 3-kinase catalytic subunit beta isoform isoform X1 [K00922; EC 2.7.1.153]
PTEN (101016586): phosphatidylinositol 3,4,5-trisphosphate 3-phosphatase and dual-specificity protein phosphatase PTEN isoform X1 [K01110; EC 3.1.3.16, 3.1.3.48, 3.1.3.67]
CDK4 (101011004): cyclin-dependent kinase 4 [K02089; EC 2.7.11.22]
CDK6 (101013902): cyclin-dependent kinase 6 isoform X1 [K02091; EC 2.7.11.22]
BAD (101012551): bcl2-associated agonist of cell death [K02158]
PIK3R1 (100510873): phosphatidylinositol 3-kinase regulatory subunit alpha isoform X4 [K02649]
PIK3R3 (101002971): phosphatidylinositol 3-kinase regulatory subunit gamma isoform X1 [K02649]
PIK3R2 (101009981): phosphatidylinositol 3-kinase regulatory subunit beta [K02649]
HRAS (101002992): GTPase HRas isoform X2 [K02833]
POLK (101006298): DNA polymerase kappa isoform X1 [K03511; EC 2.7.7.7]
EGF (101026665): LOW QUALITY PROTEIN: pro-epidermal growth factor [K04357]
FGF20 (101003408): fibroblast growth factor 20 [K04358]
FGF6 (101005767): fibroblast growth factor 6 [K04358]
FGF10 (101006530): fibroblast growth factor 10 [K04358]
FGF9 (101011173): fibroblast growth factor 9 [K04358]
FGF16 (101012136): fibroblast growth factor 16 [K04358]
FGF3 (101018520): fibroblast growth factor 3 [K04358]
101019167: fibroblast growth factor [K04358]
FGF4 (101019224): fibroblast growth factor 4 [K04358]
FGF17 (101022229): fibroblast growth factor 17 [K04358]
FGF18 (101022673): fibroblast growth factor 18 [K04358]
FGF5 (101024074): fibroblast growth factor 5 isoform X1 [K04358]
FGF8 (116269385): fibroblast growth factor 8 [K04358]
116275849: fibroblast growth factor [K04358]
PDGFA (100998521): platelet-derived growth factor subunit A isoform X2 [K04359]
EGFR (101003588): epidermal growth factor receptor isoform X1 [K04361; EC 2.7.10.1]
FGFR1 (101002603): fibroblast growth factor receptor 1 isoform X6 [K04362; EC 2.7.10.1]
PDGFRA (101022081): platelet-derived growth factor receptor alpha [K04363; EC 2.7.10.1]
BRAF (101022780): serine/threonine-protein kinase B-raf isoform X1 [K04365; EC 2.7.11.1]
RAF1 (101009029): RAF proto-oncogene serine/threonine-protein kinase isoform X1 [K04366; EC 2.7.11.1]
MAP2K1 (101008394): dual specificity mitogen-activated protein kinase kinase 1 isoform X1 [K04368; EC 2.7.12.2]
MAP2K2 (101004074): dual specificity mitogen-activated protein kinase kinase 2 isoform X1 [K04369; EC 2.7.12.2]
MAPK3 (101006756): mitogen-activated protein kinase 3 isoform X1 [K04371; EC 2.7.11.24]
MAPK1 (101012041): mitogen-activated protein kinase 1 [K04371; EC 2.7.11.24]
GADD45G (100997308): growth arrest and DNA damage-inducible protein GADD45 gamma [K04402]
GADD45B (101012106): growth arrest and DNA damage-inducible protein GADD45 beta isoform X2 [K04402]
GADD45A (101014806): growth arrest and DNA damage-inducible protein GADD45 alpha [K04402]
TP53 (101006608): cellular tumor antigen p53 [K04451]
AKT2 (100381179): RAC-beta serine/threonine-protein kinase [K04456; EC 2.7.11.1]
AKT3 (100997634): RAC-gamma serine/threonine-protein kinase isoform X1 [K04456; EC 2.7.11.1]
AKT1 (101000402): RAC-alpha serine/threonine-protein kinase isoform X1 [K04456; EC 2.7.11.1]
CCND1 (101019923): G1/S-specific cyclin-D1 [K04503]
IGF1R (100126735): insulin-like growth factor 1 receptor isoform X1 [K05087; EC 2.7.10.1]
PDGFRB (101008264): platelet-derived growth factor receptor beta [K05089; EC 2.7.10.1]
MET (100126669): hepatocyte growth factor receptor precursor [K05099; EC 2.7.10.1]
PDGFD (101003924): platelet-derived growth factor D isoform X1 [K05450]
PDGFC (101025143): platelet-derived growth factor C isoform X1 [K05450]
IGF1 (101010276): insulin-like growth factor I isoform X2 [K05459]
HGF (101018541): hepatocyte growth factor isoform X1 [K05460]
CDH1 (101005609): cadherin-1 isoform X1 [K05689]
RB1 (101017005): retinoblastoma-associated protein [K06618]
E2F3 (101025116): transcription factor E2F3 isoform X3 [K06620]
101015078: cyclin-dependent kinase inhibitor 2A [K06621]
101017208: cyclin-dependent kinase inhibitor 2A [K06621]
CDKN1A (100999911): cyclin-dependent kinase inhibitor 1 [K06625]
MDM2 (101016712): E3 ubiquitin-protein ligase Mdm2 isoform X1 [K06643; EC 2.3.2.27]
KRAS (101017528): GTPase KRas isoform X2 [K07827]
NRAS (101026253): GTPase NRas isoform X2 [K07828]
ARAF (101019640): serine/threonine-protein kinase A-Raf [K08845; EC 2.7.11.1]
E2F2 (101015623): transcription factor E2F2 isoform X1 [K09389]
MITF (101010790): microphthalmia-associated transcription factor isoform X3 [K09455]
DDB2 (100998564): DNA damage-binding protein 2 isoform X1 [K10140]
BAK1 (101000115): bcl-2 homologous antagonist/killer isoform X2 [K14021]
PDGFB (101010999): platelet-derived growth factor subunit B [K17386]
E2F1 (101000533): transcription factor E2F1 [K17454]
FGF1 (100137595): fibroblast growth factor 1 [K18496]
FGF2 (101003965): fibroblast growth factor 2 isoform X1 [K18497]
FGF23 (101005414): fibroblast growth factor 23 [K22428]
FGF19 (101019568): fibroblast growth factor 19 [K22603]

Name of this pathway: Melanoma - Papio anubis (olive baboon)
KEGG pathway panu05218
Class: Human Diseases > Cancer: specific types

Melanoma is a form of skin cancer that has a poor prognosis and which is on the rise in Western populations. Melanoma arises from the malignant transformation of pigment-producing cells, melanocytes. The only known environmental risk factor is exposure to ultraviolet (UV) light and in people with fair skin the risk is greatly increased. Melanoma pathogenesis is also driven by genetic factors. Oncogenic NRAS mutations activate both effector pathways Raf-MEK-ERK and PI3K-Akt. The Raf-MEK-ERK pathway may also be activated via mutations in the BRAF gene. The PI3K-Akt pathway may be activated through loss or mutation of the inhibitory tumor suppressor gene PTEN. These mutations arise early during melanoma pathogenesis and are preserved throughout tumor progression. Melanoma development has been shown to be strongly associated with inactivation of the p16INK4a/cyclin dependent kinases 4 and 6/retinoblastoma protein (p16INK4a/CDK4,6/pRb) and p14ARF/human double minute 2/p53 (p14ARF/HMD2/p53) tumor suppressor pathways. MITF and TP53 are implicated in further melanoma progression.
